MapMan bin: Vesicle trafficking > post-Golgi trafficking > target membrane fusion > membrane fusion complexes > Qa-type SNARE components > SYP8-group component
Species: Allium sativum
Database: MapMan bin assignment (PLAZA 5.0)
Identifier: 22.3.5.1.1.5
Parent bin: Vesicle trafficking > post-Golgi trafficking > target membrane fusion > membrane fusion complexes > Qa-type SNARE components

Genes assigned to this bin (1):
- Asa7G07014
